3-deoxy-D-manno-octulosonate biosynthesis in Spirosoma linguale DSM 74

Class: Carbohydrate biosynthesis. Proteins placed by automatic annotation (unreviewed entries).

Sub-pathway: 3-deoxy-D-manno-octulosonate from D-ribulose 5-phosphate
Step 2 of 3: 3-deoxy-8-phosphooctulonate synthase (EC 2.5.1.55). Genes: Slin_2802 (D2QJA4)
  D-arabinose 5-phosphate + phosphoenolpyruvate + H2O = 3-deoxy-alpha-D-manno-2-octulosonate-8-phosphate + phosphate [RHEA:14053]
